# Protein biosynthesis > ribosome biogenesis > small ribosomal subunit (SSU) > SSU processome > pre-40S ribosomal subunit nuclear assembly > UtpB module > assembly factor (TOZ)

Organism: Cucumis sativus L.
Source: MapMan bin assignment (PLAZA 5.0)

Genes assigned to this bin (1):
- CsaV3_1G037130

Identifier: 17.1.3.2.1.3.4
Parent bin: Protein biosynthesis > ribosome biogenesis > small ribosomal subunit (SSU) > SSU processome > pre-40S ribosomal subunit nuclear assembly > UtpB module
